Molybdopterin biosynthesis in Shinella granuli

Class: Cofactor biosynthesis. Proteins placed by automatic annotation (unreviewed entries).

Member: molybdopterin synthase (EC 2.8.1.12). Genes: EV665_102327 (A0A4R2D0W1)
  2 [molybdopterin-synthase sulfur-carrier protein]-C-terminal-Gly-aminoethanethioate + cyclic pyranopterin phosphate + H2O = molybdopterin + 2 [molybdopterin-synthase sulfur-carrier protein]-C-terminal Gly-Gly + 2 H(+) [RHEA:26333]
Member: molybdopterin molybdotransferase (EC 2.10.1.1). Genes: EV665_109141 (A0A4R2CRT8), EV665_101483 (A0A4R2D8F4), EV665_115136 (A0A4V2RHJ6)
  adenylyl-molybdopterin + molybdate = Mo-molybdopterin + AMP + H(+) [RHEA:35047]
Member: GTP 3',8-cyclase (EC 4.1.99.22). Genes: moaA (EV665_11247, A0A4R2CNR5)
  GTP + AH2 + S-adenosyl-L-methionine = (8S)-3',8-cyclo-7,8-dihydroguanosine 5'-triphosphate + 5'-deoxyadenosine + L-methionine + A + H(+) [RHEA:49576]
Member: cyclic pyranopterin monophosphate synthase (EC 4.6.1.17). Genes: moaC (EV665_115135, A0A4R2CNA0)
  (8S)-3',8-cyclo-7,8-dihydroguanosine 5'-triphosphate = cyclic pyranopterin phosphate + diphosphate [RHEA:49580]
Other members. Genes: EV665_106173 (A0A4R2CWZ1)
